A KEGG organism pathway
Organism: Thermoanaerobacter kivui (Prokaryotes > Bacteria > Clostridia > Thermoanaerobacter)
Derived from the reference map by orthology, which does not show that the pathway is active here.

Reaction sequence 1:
1. Pyruvate => (S)-2-Acetolactate. (S)-2-Acetolactate + CO2 <=> 2 Pyruvate (R00226, EC 2.2.1.6). Catalysed by acetolactate synthase I/II/III large subunit: ilvB (TKV_c00200); acetolactate synthase I/III small subunit: ilvH (TKV_c00130).
2. (S)-2-Acetolactate <=> 3-Hydroxy-3-methyl-2-oxobutanoic acid (R05071, EC 1.1.1.86). Catalysed by ketol-acid reductoisomerase: ilvC (TKV_c00140).
3. 3-Hydroxy-3-methyl-2-oxobutanoic acid <=> (R)-2,3-Dihydroxy-3-methylbutanoate. (R)-2,3-Dihydroxy-3-methylbutanoate + NADP+ <=> 3-Hydroxy-3-methyl-2-oxobutanoic acid + NADPH + H+ (R04440, EC 1.1.1.86). Catalysed by ketol-acid reductoisomerase: ilvC.
Alternative to steps 2-3: (S)-2-Acetolactate => (R)-2,3-Dihydroxy-3-methylbutanoate. (R)-2,3-Dihydroxy-3-methylbutanoate + NADP+ <=> (S)-2-Acetolactate + NADPH + H+ (R04439, EC 1.1.1.86). Catalysed by ketol-acid reductoisomerase: ilvC.
4. (R)-2,3-Dihydroxy-3-methylbutanoate => 3-Methyl-2-oxobutanoic acid. (R)-2,3-Dihydroxy-3-methylbutanoate <=> 3-Methyl-2-oxobutanoic acid + H2O (R04441, EC 4.2.1.9). Catalysed by dihydroxy-acid dehydratase: ilvD (TKV_c00190).
5. 3-Methyl-2-oxobutanoic acid => L-Valine. L-Valine + 2-Oxoglutarate <=> 3-Methyl-2-oxobutanoic acid + L-Glutamate (R01214, EC 2.6.1.42). Catalysed by branched-chain amino acid aminotransferase: ilvE (TKV_c09630).
6. New starting compound: 2-Oxobutanoate => (S)-2-Aceto-2-hydroxybutanoate. Pyruvate + 2-Oxobutanoate <=> (S)-2-Aceto-2-hydroxybutanoate + CO2 (R08648, EC 2.2.1.6). Catalysed by acetolactate synthase I/II/III large subunit: ilvB; acetolactate synthase I/III small subunit: ilvH.
7. (S)-2-Aceto-2-hydroxybutanoate <=> (R)-3-Hydroxy-3-methyl-2-oxopentanoate (R05069, EC 1.1.1.86). Catalysed by ketol-acid reductoisomerase: ilvC.
8. (R)-3-Hydroxy-3-methyl-2-oxopentanoate <=> (R)-2,3-Dihydroxy-3-methylpentanoate. (R)-2,3-Dihydroxy-3-methylpentanoate + NADP+ <=> (R)-3-Hydroxy-3-methyl-2-oxopentanoate + NADPH + H+ (R05068, EC 1.1.1.86). Catalysed by ketol-acid reductoisomerase: ilvC.
9. (R)-2,3-Dihydroxy-3-methylpentanoate => (S)-3-Methyl-2-oxopentanoic acid. (R)-2,3-Dihydroxy-3-methylpentanoate <=> (S)-3-Methyl-2-oxopentanoic acid + H2O (R05070, EC 4.2.1.9). Catalysed by dihydroxy-acid dehydratase: ilvD.
10. (S)-3-Methyl-2-oxopentanoic acid => L-Isoleucine. L-Isoleucine + 2-Oxoglutarate <=> (S)-3-Methyl-2-oxopentanoic acid + L-Glutamate (R02199, EC 2.6.1.42). Catalysed by branched-chain amino acid aminotransferase: ilvE.

Reaction sequence 2:
1. 3-Methyl-2-oxobutanoic acid + Acetyl-CoA => alpha-Isopropylmalate. alpha-Isopropylmalate + CoA <=> Acetyl-CoA + 3-Methyl-2-oxobutanoic acid + H2O (R01213, EC 2.3.3.13). Catalysed by 2-isopropylmalate synthase: leuA1 (TKV_c00150), TKV_c16820.
2. alpha-Isopropylmalate <=> (2R,3S)-3-Isopropylmalate. alpha-Isopropylmalate <=> 2-Isopropylmaleate + H2O (R03968, EC 4.2.1.33). Catalysed by 3-isopropylmalate/(R)-2-methylmalate dehydratase large subunit: leuC (TKV_c00160); 3-isopropylmalate/(R)-2-methylmalate dehydratase small subunit: leuD (TKV_c00170). Then: (2R,3S)-3-Isopropylmalate <=> 2-Isopropylmaleate + H2O (R04001, EC 4.2.1.33). Catalysed by 3-isopropylmalate/(R)-2-methylmalate dehydratase large subunit: leuC; 3-isopropylmalate/(R)-2-methylmalate dehydratase small subunit: leuD.
3. (2R,3S)-3-Isopropylmalate => 4-Methyl-2-oxopentanoate. (2R,3S)-3-Isopropylmalate + NAD+ <=> (2S)-2-Isopropyl-3-oxosuccinate + NADH + H+ (R04426, EC 1.1.1.85). Catalysed by 3-isopropylmalate dehydrogenase: leuB (TKV_c00180). Then: 4-Methyl-2-oxopentanoate + CO2 <=> (2S)-2-Isopropyl-3-oxosuccinate (R01652). Non-enzymatic.

Reaction sequence 3 (genes listed for only part of it):
1. Pyruvate => (R)-2-Methylmalate. Reaction R07399. No gene is listed for this step.
2. (R)-2-Methylmalate => 2-Methylmaleate. (R)-2-Methylmalate <=> 2-Methylmaleate + H2O (R03896, EC 4.2.1.35). Catalysed by 3-isopropylmalate/(R)-2-methylmalate dehydratase large subunit: leuC; 3-isopropylmalate/(R)-2-methylmalate dehydratase small subunit: leuD.
3. 2-Methylmaleate => D-erythro-3-Methylmalate. 2-Methylmaleate + H2O <=> D-erythro-3-Methylmalate (R03898, EC 4.2.1.35). Catalysed by 3-isopropylmalate/(R)-2-methylmalate dehydratase large subunit: leuC; 3-isopropylmalate/(R)-2-methylmalate dehydratase small subunit: leuD.
4. D-erythro-3-Methylmalate => 2-Oxobutanoate. 2-Oxobutanoate + CO2 + NADH + H+ <=> D-erythro-3-Methylmalate + NAD+ (R00994, EC 1.1.1.85). Catalysed by 3-isopropylmalate dehydrogenase: leuB.

Further reactions:
3-Methyl-2-oxobutanoic acid => L-Valine. L-Valine + H2O + NAD+ <=> 3-Methyl-2-oxobutanoic acid + Ammonia + NADH + H+ (R01434, EC 1.4.1.9). Catalysed by leucine dehydrogenase: ldh2 (TKV_c19320).
(S)-3-Methyl-2-oxopentanoic acid => L-Isoleucine. L-Isoleucine + NAD+ + H2O <=> (S)-3-Methyl-2-oxopentanoic acid + Ammonia + NADH + H+ (R02196, EC 1.4.1.9). Catalysed by leucine dehydrogenase: ldh2.
L-Leucine <=> 4-Methyl-2-oxopentanoate. L-Leucine + H2O + NAD+ <=> 4-Methyl-2-oxopentanoate + Ammonia + NADH + H+ (R01088, EC 1.4.1.9). Catalysed by leucine dehydrogenase: ldh2.
L-Leucine <=> 4-Methyl-2-oxopentanoate. L-Leucine + 2-Oxoglutarate <=> 4-Methyl-2-oxopentanoate + L-Glutamate (R01090, EC 2.6.1.42). Catalysed by branched-chain amino acid aminotransferase: ilvE.

The pathway described above: Valine, leucine and isoleucine biosynthesis - Thermoanaerobacter kivui
KEGG pathway tki00290
Class: Metabolism > Amino acid metabolism

Modules complete in this genome:
Valine/isoleucine biosynthesis, pyruvate => valine / 2-oxobutanoate => isoleucine (M00019)
Leucine biosynthesis, 2-oxoisovalerate => 2-oxoisocaproate (M00432)
